Pentose and glucuronate interconversions in Drosophila erecta
Subsystem of Path2Models BMID000000140528, a genome-scale metabolic model of Drosophila erecta. It holds 13 reactions and 35 genes.
The model assigns no subsystems; reactions are grouped by the KEGG pathway of their KEGG reaction, so a group may be only a fragment of its pathway. Arrows are two-way because the pipeline did not curate directions.

1. D-Ribulose-5-phosphate 3-epimerase (MNXR4653_i), EC 5.1.3.1
   D-xylulose 5-phosphate(2-) ⇌ D-ribulose 5-phosphate(2-)  (intracellular)
   Genes: Rpe [Dere_GG10731]
   KEGG R01529

2. beta-D-glucuronoside glucuronosohydrolase (MNXR59258_i), EC 3.2.1.31
   acceptor beta-D-glucuronoside + H2O ⇌ D-glucopyranuronate + a primary alcohol  (intracellular)
   Genes: LOC6555315 [Dere_GG11851] or LOC6547291 [Dere_GG20922]
   KEGG R01478

3. UDPglucuronate beta-D-glucuronosyltransferase (acceptor-unspecific) (MNXR59247_i), EC 2.4.1.17
   acceptor beta-D-glucuronoside + UDP ⇌ a primary alcohol + UDP-alpha-D-glucuronate(3-)  (intracellular)
   Genes: Ugt307A1 [Dere_GG10462] or Ugt35D1 [Dere_GG11869] or Ugt316A1 [Dere_GG13430] or Ugt49B2 [Dere_GG14517] or Ugt304A1 [Dere_GG17242] or Ugt35A1 [Dere_GG17243] or Ugt35B1 [Dere_GG17244] or Ugt302K1 [Dere_GG17245] or Ugt35C1 [Dere_GG17248] or Ugt303A1 [Dere_GG17925] or LOC6553711 [Dere_GG19225] or Ugt49C1 [Dere_GG20794] or Ugt49B1 [Dere_GG20795] or Ugt301D1 [Dere_GG21117] or Ugt36D1 [Dere_GG21135] or Ugt317A1 [Dere_GG21777] or Ugt37C2 [Dere_GG22773] or LOC6547627 [Dere_GG22774]
   KEGG R01383

4. UDP-glucose:NAD+ 6-oxidoreductase (MNXR24865_i), EC 1.1.1.22
   H2O + UDP-D-glucose(2-) + 2 NAD(+) ⇌ 3 H(+) + 2 NADH(2-) + UDP-alpha-D-glucuronate(3-)  (intracellular)
   Genes: sgl [Dere_GG15016]
   KEGG R00286

5. L-Arabitol:NAD+ 1-oxidoreductase (MNXR14884_i), EC 1.1.1.21
   H(+) + NADH(2-) + L-arabinopyranose ⇌ NAD(+) + L-arabinitol  (intracellular)
   Genes: LOC6543344 [Dere_GG10801] or LOC6544727 [Dere_GG13903] or Akr1B [Dere_GG13904] or LOC6546412 [Dere_GG14235] or LOC6546411 [Dere_GG14236]
   KEGG R01758

6. L-Arabitol:NADP+ 1-oxidoreductase (MNXR757_i), EC 1.1.1.21
   H(+) + L-arabinopyranose + NADPH ⇌ NADP(+) + L-arabinitol  (intracellular)
   Genes: LOC6543344 [Dere_GG10801] or LOC6544727 [Dere_GG13903] or Akr1B [Dere_GG13904] or LOC6546412 [Dere_GG14235] or LOC6546411 [Dere_GG14236]
   KEGG R01759

7. Xylitol:NADP+ 4-oxidoreductase (L-xylulose-forming) (MNXR32600_i), EC 1.1.1.10
   H(+) + NADPH + L-Xylulose ⇌ NADP(+) + xylitol  (intracellular)
   Genes: LOC6550266 [Dere_GG18088]
   KEGG R01904

8. xylitol:NADP+ oxidoreductase (MNXR5374_i), EC 1.1.1.21, 1.1.1.307
   H(+) + D-xylose + NADPH ⇌ NADP(+) + xylitol  (intracellular)
   Genes: LOC6543344 [Dere_GG10801] or LOC6544727 [Dere_GG13903] or Akr1B [Dere_GG13904] or LOC6546412 [Dere_GG14235] or LOC6546411 [Dere_GG14236]
   KEGG R01431

9. D-xylose:NADP+ 1-oxidoreductase (MNXR6870_i), EC 1.1.1.179, 1.1.1.47, 1.3.1.20
   H(+) + D-xylono-1,5-lactone + NADPH ⇌ D-xylose + NADP(+)  (intracellular)
   Genes: LOC6541604 [Dere_GG24525]
   KEGG R01430

10. 2,5-dioxopentanoate:NADP+ 5-oxidoreductase (MNXR5727_i), EC 1.2.1.-, 1.2.1.26, 1.2.1.3
   H2O + NADP(+) + 2,5-dioxopentanoate ⇌ 2 H(+) + 2-oxoglutarate + NADPH  (intracellular)
   Genes: LOC6555046 [Dere_GG12158] or Aldh [Dere_GG25345]
   KEGG R00264

11. L-Gulonate:NAD+ 3-oxidoreductase (MNXR6019_i), EC 1.1.1.45
   L-gulonate + NAD(+) ⇌ H(+) + NADH(2-) + 3-dehydro-L-gulonate  (intracellular)
   Genes: Had1 [Dere_GG19334] or Had2 [Dere_GG20470]
   KEGG R02640

12. ATP:D-xylulose 5-phosphotransferase (MNXR35620_i), EC 2.7.1.17
   H(+) + D-xylulose 5-phosphate(2-) + ADP ⇌ ATP + D-Xylulose  (intracellular)
   Genes: LOC6552354 [Dere_GG21873]
   KEGG R01639

13. UTP:alpha-D-glucose-1-phosphate uridylyltransferase (MNXR37123_i), EC 2.7.7.9
   H(+) + diphosphate(3-) + UDP-D-glucose(2-) ⇌ H(+) + UTP (3-) + alpha-D-glucose 1-phosphate(2-)  (intracellular)
   Genes: UGP [Dere_GG14051]
   KEGG R00289